L-threonine biosynthesis in Cyclopterus lumpus

Class: Amino-acid biosynthesis. Proteins placed by automatic annotation (unreviewed entries).

Member: L-serine ammonia-lyase (EC 4.3.1.17). Genes: thnsl2 (A0A8C3G1A9)
  L-serine = pyruvate + NH4(+) [RHEA:19169]
